# Amino acid metabolism > biosynthesis > pyruvate family > pyruvate-derived amino acids

Organism: Cyanidioschyzon merolae
Source: MapMan bin assignment (Mercator4 X4, Ensembl Plants 39)

Amino acid metabolism > biosynthesis > pyruvate family > pyruvate-derived amino acids > acetolactate synthase complex (2):
- ilvB (acetolactatate synthetase large subunit)
- ilvH (acetolactate synthase small subunit)

Amino acid metabolism > biosynthesis > pyruvate family > pyruvate-derived amino acids > ketol-acid reductoisomerase (1):
- CYME_CMR121C (ketol-acid reductoisomerase)

Amino acid metabolism > biosynthesis > pyruvate family > pyruvate-derived amino acids > dihydroxy-acid dehydratase (1):
CYME_CMI142C

Amino acid metabolism > biosynthesis > pyruvate family > pyruvate-derived amino acids > valine/leucine/isoleucine aminotransferase (2):
- CYME_CMN181C (branched-chain-amino-acid transaminase, mitochondrial precursor)
- CYME_CMO144C (branched-chain-amino-acid transaminase)

Amino acid metabolism > biosynthesis > pyruvate family > pyruvate-derived amino acids > leucine (4):
- CMO094C
- CYME_CMM229C (3-isopropylmalate dehydrogenase)
- CYME_CMQ337C (2-isopropylmalate synthase)
- CYME_CMS078C (3-isopropylmalate dehydratase)

Identifier: 4.1.3.2
Parent bin: Amino acid metabolism > biosynthesis > pyruvate family
Child terms with annotated genes: Amino acid metabolism > biosynthesis > pyruvate family > pyruvate-derived amino acids > acetolactate synthase complex (2); Amino acid metabolism > biosynthesis > pyruvate family > pyruvate-derived amino acids > ketol-acid reductoisomerase (1); Amino acid metabolism > biosynthesis > pyruvate family > pyruvate-derived amino acids > dihydroxy-acid dehydratase (1); Amino acid metabolism > biosynthesis > pyruvate family > pyruvate-derived amino acids > valine/leucine/isoleucine aminotransferase (2); Amino acid metabolism > biosynthesis > pyruvate family > pyruvate-derived amino acids > leucine (4)
